Organism: Kitasatospora aureofaciens. Proteins placed by automatic annotation (unreviewed entries).

Other members. Genes: HS99_0030540 (A0A1E7N687)

Pathway: acetoin degradation (ketone degradation) in Kitasatospora aureofaciens.
